L-leucine biosynthesis in Penicillium flavigenum

Class: Amino-acid biosynthesis. Proteins placed by automatic annotation (unreviewed entries).

Sub-pathway: L-leucine from 3-methyl-2-oxobutanoate
Step 2 of 4: 3-isopropylmalate dehydratase (EC 4.2.1.33). Genes: PENFLA_c058G02337 (A0A1V6SG15)
  (2R,3S)-3-isopropylmalate = (2S)-2-isopropylmalate [RHEA:32287]
Step 3 of 4: 3-isopropylmalate dehydrogenase (EC 1.1.1.85). Genes: PENFLA_c023G05095 (A0A1V6SUU1), PENFLA_c011G05740 (A0A1V6TCB5)
  (2R,3S)-3-isopropylmalate + NAD(+) = 4-methyl-2-oxopentanoate + CO2 + NADH [RHEA:32271]
